Pathway: Pentose and glucuronate interconversions - Sceloporus undulatus (fence lizard)
KEGG pathway sund00040
Organism: Sceloporus undulatus (fence lizard) (Eukaryotes > Animals > Reptiles > Squamata)
Derived from the reference map by orthology, which does not show that the pathway is active here.
Class: Metabolism > Carbohydrate metabolism

[Glucuronate pathway (uronate pathway) (module M00014, complete in this genome)]
(1) UDP-glucose <=> UDP-glucuronate. UDP-glucose + H2O + 2 NAD+ <=> UDP-glucuronate + 2 NADH + 2 H+ (R00286, EC 1.1.1.22). Catalysed by UDPglucose 6-dehydrogenase: UGDH (121931382).
(2) UDP-glucuronate <=> beta-D-Glucuronoside. UDP-glucuronate + ROH <=> UDP + beta-D-Glucuronoside (R01383, EC 2.4.1.17). Catalysed by glucuronosyltransferase: 121921380, 121921383, 121921388, 121935791.
(3) beta-D-Glucuronoside => D-Glucuronate. H2O + beta-D-Glucuronoside <=> D-Glucuronate + Alcohol (R01478, EC 3.2.1.31). Catalysed by beta-glucuronidase: GUSB (121916933); klotho: KL (121925366).
(4) D-Glucuronate <=> L-Gulonate. L-Gulonate + NADP+ <=> D-Glucuronate + NADPH + H+ (R01481, EC 1.1.1.2). Catalysed by alcohol dehydrogenase (NADP+): AKR1A1 (121928980).
(5) L-Gulonate <=> 3-Dehydro-L-gulonate. L-Gulonate + NAD+ <=> 3-Dehydro-L-gulonate + NADH + H+ (R02640, EC 1.1.1.45). Catalysed by L-gulonate 3-dehydrogenase: CRYL1 (121924941).
(6) 3-Dehydro-L-gulonate <=> L-Xylulose. Reaction R01905. No gene is listed for this step.
(7) L-Xylulose <=> Xylitol. Xylitol + NADP+ <=> L-Xylulose + NADPH + H+ (R01904, EC 1.1.1.10). Catalysed by L-xylulose reductase: DCXR (121922533).
(8) Xylitol <=> D-Xylulose. Xylitol + NAD+ <=> D-Xylulose + NADH + H+ (R01896, EC 1.1.1.14). Catalysed by L-iditol 2-dehydrogenase: SORD (121934800).
(9) D-Xylulose <=> D-Xylulose 5-phosphate. ATP + D-Xylulose <=> ADP + D-Xylulose 5-phosphate (R01639, EC 2.7.1.17). Catalysed by xylulokinase: XYLB (121932864).

[Further reactions]
D-Glucose 1-phosphate => UDP-glucose. UTP + D-Glucose 1-phosphate <=> Diphosphate + UDP-glucose (R00289, EC 2.7.7.9). Catalysed by UTP--glucose-1-phosphate uridylyltransferase: UGP2 (121919131).
Xylitol <=> D-Xylose. Xylitol + NADP+ <=> D-Xylose + NADPH + H+ (R01431, EC 1.1.1.21). Catalysed by aldehyde reductase: 121930486, 121930487, 121930488, 121930489.
D-Xylose => D-Xylonolactone. D-Xylose + NADP+ <=> D-Xylonolactone + NADPH + H+ (R01430, EC 1.1.1.179). Catalysed by dihydrodiol dehydrogenase / D-xylose 1-dehydrogenase (NADP): 121933340, 121933341, 121933342, 121933344.
D-Ribulose 5-phosphate <=> D-Xylulose 5-phosphate (R01529, EC 5.1.3.1). Catalysed by ribulose-phosphate 3-epimerase: RPE (121921373).
D-Ribulose <=> D-Ribulose 5-phosphate. ATP + D-Ribulose <=> ADP + D-Ribulose 5-phosphate (R01526, EC 2.7.1.47). Catalysed by D-ribulokinase: FGGY (121927972).
L-Arabitol <=> L-Arabinose. L-Arabitol + NAD+ <=> L-Arabinose + NADH + H+ (R01758, EC 1.1.1.21). Catalysed by aldehyde reductase: 121930486, 121930487, 121930488, 121930489.
L-Arabitol <=> L-Arabinose. L-Arabitol + NADP+ <=> L-Arabinose + NADPH + H+ (R01759, EC 1.1.1.21). Catalysed by aldehyde reductase: 121930486, 121930487, 121930488, 121930489.
D-Ribitol 5-phosphate <=> CDP-ribitol. CTP + D-Ribitol 5-phosphate <=> Diphosphate + CDP-ribitol (R02921, EC 2.7.7.40). Catalysed by D-ribitol-5-phosphate cytidylyltransferase: CRPPA (121935146).

[Modules complete in this genome]
Ascorbate biosynthesis, animals, glucose-1P => ascorbate (M00129)
Glucuronate pathway (uronate pathway) (M00014)
